Pathway: Peptidoglycan biosynthesis - Acidocella sp. MX-AZ03
KEGG pathway acim00550
Organism: Acidocella sp. MX-AZ03 (Prokaryotes > Bacteria > Alphaproteobacteria > Acidocella)
Genes are placed on KEGG's reference pathway by orthology. The organism may not use every step.
Class: Metabolism > Glycan biosynthesis and metabolism

Peptidoglycan is a macromolecule made of long aminosugar strands cross-linked by short peptides. It forms the cell wall in bacteria surrounding the cytoplasmic membrane. The glycan strands are typically comprised of repeating N-acetylglucosamine (GlcNAc) and N-acetylmuramic acid (MurNAc) disaccharides. Each MurNAc is linked to a peptide of three to five amino acid residues. Disaccharide subunits are first assembled on the cytoplasmic side of the bacterial membrane on a polyisoprenoid anchor (lipid I and II). Polymerization of disaccharide subunits by transglycosylases and cross-linking of glycan strands by transpeptidases occur on the other side of the membrane. Bacterial cell wall biosynthesis inhibitors form a major class of antibiotics.

Reactions:
UDP-N-acetyl-3-(1-carboxyvinyl)-D-glucosamine => UDP-N-acetylmuramate. UDP-N-acetylmuramate + NAD+ <=> UDP-N-acetyl-3-(1-carboxyvinyl)-D-glucosamine + NADH + H+ (R03191, EC 1.3.1.98). Catalysed by UDP-N-acetylmuramate dehydrogenase: murB (GT370_01720).
UDP-N-acetylmuramate => UDP-N-acetylmuramoyl-L-alanine. ATP + UDP-N-acetylmuramate + L-Alanine <=> ADP + Orthophosphate + UDP-N-acetylmuramoyl-L-alanine (R03193, EC 6.3.2.8). Catalysed by UDP-N-acetylmuramate--alanine ligase: murC (GT370_01715).
UDP-N-acetylmuramoyl-L-alanine => UDP-N-acetylmuramoyl-L-alanyl-D-glutamate. ATP + UDP-N-acetylmuramoyl-L-alanine + D-Glutamate <=> ADP + Orthophosphate + UDP-N-acetylmuramoyl-L-alanyl-D-glutamate (R02783, EC 6.3.2.9). Catalysed by UDP-N-acetylmuramoylalanine--D-glutamate ligase: murD (GT370_01700).
UDPMurNAc(oyl-L-Ala-D-gamma-Glu-L-Lys-D-Ala-D-Ala) + di-trans,poly-cis-Undecaprenyl phosphate => MurAc(oyl-L-Ala-D-gamma-Glu-L-Lys-D-Ala-D-Ala)-diphospho-undecaprenol. UDPMurNAc(oyl-L-Ala-D-gamma-Glu-L-Lys-D-Ala-D-Ala) + di-trans,poly-cis-Undecaprenyl phosphate <=> UMP + MurAc(oyl-L-Ala-D-gamma-Glu-L-Lys-D-Ala-D-Ala)-diphospho-undecaprenol (R05629, EC 2.7.8.13). Catalysed by phospho-N-acetylmuramoyl-pentapeptide-transferase: mraY (GT370_01695).
UDP-N-acetylmuramoyl-L-alanyl-D-glutamyl-6-carboxy-L-lysyl-D-alanyl-D-alanine + di-trans,poly-cis-Undecaprenyl phosphate => Undecaprenyl-diphospho-N-acetylmuramoyl-L-alanyl-D-glutamyl-meso-2,6-diaminopimeloyl-D-alanyl-D-alanine. UDP-N-acetylmuramoyl-L-alanyl-D-glutamyl-6-carboxy-L-lysyl-D-alanyl-D-alanine + di-trans,poly-cis-Undecaprenyl phosphate <=> UMP + Undecaprenyl-diphospho-N-acetylmuramoyl-L-alanyl-D-glutamyl-meso-2,6-diaminopimeloyl-D-alanyl-D-alanine (R05630, EC 2.7.8.13). Catalysed by phospho-N-acetylmuramoyl-pentapeptide-transferase: mraY.
UDP-N-acetyl-3-(1-carboxyvinyl)-D-glucosamine => UDP-N-acetylmuramate. UDP-N-acetylmuramate + NADP+ <=> UDP-N-acetyl-3-(1-carboxyvinyl)-D-glucosamine + NADPH + H+ (R03192, EC 1.3.1.98). Catalysed by UDP-N-acetylmuramate dehydrogenase: murB.
D-Alanine <=> D-Alanyl-D-alanine. ATP + 2 D-Alanine <=> ADP + Orthophosphate + D-Alanyl-D-alanine (R01150, EC 6.3.2.4). Catalysed by D-alanine-D-alanine ligase: GT370_01725.
trans,trans-Farnesyl diphosphate => di-trans,poly-cis-Undecaprenyl diphosphate. trans,trans-Farnesyl diphosphate + 8 Isopentenyl diphosphate <=> di-trans,poly-cis-Undecaprenyl diphosphate + 8 Diphosphate (R06447, EC 2.5.1.31). Catalysed by undecaprenyl diphosphate synthase: uppS (GT370_06585).

Other genes on the map:
GT370_06745: PBP1A family penicillin-binding protein [K05366; EC 2.4.99.28, 3.4.16.4]
GT370_08540: transglycosylase domain-containing protein [K05366; EC 2.4.99.28, 3.4.16.4]
GT370_16885: transglycosylase domain-containing protein [K05367; EC 2.4.99.28]
GT370_01705: putative lipid II flippase FtsW [K03588; EC 2.4.99.28]
mrdA (GT370_13560): penicillin-binding protein 2 [K05515; EC 3.4.16.4]
GT370_02175: D-alanyl-D-alanine carboxypeptidase [K07258; EC 3.4.16.4]
